# Glycine, serine and threonine metabolism - Oricola thermophila
KEGG pathway orm00260
Organism: Oricola thermophila (Prokaryotes > Bacteria > Alphaproteobacteria > Oricola)
The steps and any description are KEGG's general ones. This genome's genes are matched to them by orthology.
Class: Metabolism > Amino acid metabolism

Threonine biosynthesis, aspartate => homoserine => threonine (module M00018, complete in this genome):
(1) L-Aspartate => 4-Phospho-L-aspartate. ATP + L-Aspartate <=> ADP + 4-Phospho-L-aspartate (R00480, EC 2.7.2.4). Catalysed by aspartate kinase: HTY61_17995.
(2) 4-Phospho-L-aspartate => L-Aspartate 4-semialdehyde. L-Aspartate 4-semialdehyde + Orthophosphate + NADP+ <=> 4-Phospho-L-aspartate + NADPH + H+ (R02291, EC 1.2.1.11). Catalysed by aspartate-semialdehyde dehydrogenase: HTY61_16065.
(3) L-Aspartate 4-semialdehyde <=> L-Homoserine. L-Homoserine + NAD+ <=> L-Aspartate 4-semialdehyde + NADH + H+ (R01773, EC 1.1.1.3). Catalysed by homoserine dehydrogenase: HTY61_04650. Alternatively: L-Homoserine + NADP+ <=> L-Aspartate 4-semialdehyde + NADPH + H+ (R01775, EC 1.1.1.3). Catalysed by homoserine dehydrogenase: HTY61_04650.
(4) L-Homoserine => O-Phospho-L-homoserine. ATP + L-Homoserine <=> ADP + O-Phospho-L-homoserine (R01771, EC 2.7.1.39). Catalysed by homoserine kinase type II: HTY61_10625.
(5) O-Phospho-L-homoserine => L-Threonine. O-Phospho-L-homoserine + H2O <=> L-Threonine + Orthophosphate (R01466, EC 4.2.3.1). Catalysed by threonine synthase: HTY61_10585.

Ectoine degradation, ectoine => aspartate (module M00919, complete in this genome):
(1) Ectoine => N(alpha)-Acetyl-L-2,4-diaminobutyrate. Ectoine + H2O <=> N(alpha)-Acetyl-L-2,4-diaminobutyrate (R09800, EC 3.5.4.44). Catalysed by ectoine hydrolase: doeA (HTY61_13210).
(2) N(alpha)-Acetyl-L-2,4-diaminobutyrate => L-2,4-Diaminobutanoate. N(alpha)-Acetyl-L-2,4-diaminobutyrate + H2O <=> L-2,4-Diaminobutanoate + Acetate (R09801, EC 3.5.1.125). Catalysed by N2-acetyl-L-2,4-diaminobutanoate deacetylase: doeB (HTY61_13215).
(3) L-2,4-Diaminobutanoate => L-Aspartate 4-semialdehyde. L-Glutamate + L-Aspartate 4-semialdehyde <=> 2-Oxoglutarate + L-2,4-Diaminobutanoate (R06977, EC 2.6.1.76). Catalysed by L-2,4-diaminobutyrate transaminase: HTY61_13195.
(4) L-Aspartate 4-semialdehyde => L-Aspartate. L-Aspartate 4-semialdehyde + NAD+ + H2O <=> L-Aspartate + NADH + H+ (R09805, EC 1.2.1.-). Catalysed by aspartate-semialdehyde dehydrogenase: HTY61_13200.

Serine biosynthesis, glycerate-3P => serine (module M00020, complete in this genome):
(1) 3-Phospho-D-glycerate <=> 3-Phosphonooxypyruvate. 3-Phospho-D-glycerate + NAD+ <=> 3-Phosphonooxypyruvate + NADH + H+ (R01513, EC 1.1.1.95). Catalysed by D-3-phosphoglycerate dehydrogenase / 2-oxoglutarate reductase: HTY61_00030.
(2) 3-Phosphonooxypyruvate <=> O-Phospho-L-serine. O-Phospho-L-serine + 2-Oxoglutarate <=> 3-Phosphonooxypyruvate + L-Glutamate (R04173, EC 2.6.1.52). Catalysed by phosphoserine aminotransferase: HTY61_00025.
(3) O-Phospho-L-serine => L-Serine. O-Phospho-L-serine + H2O <=> L-Serine + Orthophosphate (R00582, EC 3.1.3.3). Catalysed by phosphoserine phosphatase: serB (HTY61_01705).

Glycine cleavage system (module M00621, complete in this genome):
(1) Glycine + Lipoylprotein <=> [Protein]-S8-aminomethyldihydrolipoyllysine + CO2 (R03425, EC 1.4.4.2). Catalysed by glycine cleavage system P protein (glycine dehydrogenase): gcvP (HTY61_08555).
(2) [Protein]-S8-aminomethyldihydrolipoyllysine + Tetrahydrofolate <=> Dihydrolipoylprotein + 5,10-Methylenetetrahydrofolate + Ammonia (R04125, EC 2.1.2.10). Catalysed by glycine cleavage system T protein (aminomethyltransferase): gcvT (HTY61_08545).
(3) Dihydrolipoylprotein => Lipoylprotein. Dihydrolipoylprotein + NAD+ <=> Lipoylprotein + NADH + H+ (R03815, EC 1.8.1.4). Catalysed by dihydrolipoyl dehydrogenase: lpdA (HTY61_06800), HTY61_16600.
(4) From the substrate of step 2: Glycine + Tetrahydrofolate => Ammonia + 5,10-Methylenetetrahydrofolate. Glycine + Tetrahydrofolate + NAD+ <=> 5,10-Methylenetetrahydrofolate + Ammonia + CO2 + NADH + H+ (R01221, EC 1.4.1.27). Catalysed by glycine cleavage system P protein (glycine dehydrogenase): gcvP; dihydrolipoyl dehydrogenase: lpdA, HTY61_16600; glycine cleavage system T protein (aminomethyltransferase): gcvT; glycine cleavage system H protein: gcvH (HTY61_08550).

Betaine degradation, bacteria, betaine => pyruvate (module M00975, partly present):
(1) Betaine => N,N-Dimethylglycine. Reaction R13016. No gene is listed for this step.
(2) N,N-Dimethylglycine => Sarcosine. N,N-Dimethylglycine + Tetrahydrofolate + Electron-transferring flavoprotein <=> Sarcosine + 5,10-Methylenetetrahydrofolate + Reduced electron-transferring flavoprotein (R01565, EC 1.5.8.4). Catalysed by dimethylglycine dehydrogenase: HTY61_02185.
(3) Sarcosine => Glycine. Sarcosine + H2O + Oxygen <=> Glycine + Formaldehyde + Hydrogen peroxide (R00610, EC 1.5.3.1). Catalysed by sarcosine oxidase, subunit alpha: HTY61_18805; sarcosine oxidase, subunit beta: HTY61_18795; sarcosine oxidase, subunit delta: HTY61_18800; sarcosine oxidase, subunit gamma: HTY61_18810. Alternatively: Sarcosine + Tetrahydrofolate + Oxygen <=> Glycine + 5,10-Methylenetetrahydrofolate + Hydrogen peroxide (R12967, EC 1.5.3.24). Catalysed by sarcosine oxidase, subunit alpha: HTY61_18805; sarcosine oxidase, subunit beta: HTY61_18795; sarcosine oxidase, subunit delta: HTY61_18800; sarcosine oxidase, subunit gamma: HTY61_18810.
(4) Glycine <=> L-Serine. 5,10-Methylenetetrahydrofolate + Glycine + H2O <=> Tetrahydrofolate + L-Serine (R00945, EC 2.1.2.1). Catalysed by glycine hydroxymethyltransferase: HTY61_07690.
(5) L-Serine => Pyruvate. L-Serine <=> Pyruvate + Ammonia (R00220, EC 4.3.1.17, 4.3.1.19). Catalysed by L-serine dehydratase: HTY61_06255; threonine dehydratase: ilvA (HTY61_04150).

Further reactions:
- Betaine aldehyde => Betaine. Betaine aldehyde + NAD+ + H2O <=> Betaine + NADH + 2 H+ (R02565, EC 1.2.1.8). Catalysed by betaine-aldehyde dehydrogenase: betB (HTY61_03550), HTY61_15000.
- Betaine aldehyde => Betaine. Betaine aldehyde + NADP+ + H2O <=> Betaine + NADPH + 2 H+ (R02566, EC 1.2.1.8). Catalysed by betaine-aldehyde dehydrogenase: betB, HTY61_15000.
- 5-Hydroxyectoine <=> (2S,3S)-2-Acetamido-3-hydroxy-4-aminobutyrate. 5-Hydroxyectoine + H2O <=> (2S,3S)-2-Acetamido-3-hydroxy-4-aminobutyrate (R13638, EC 3.5.4.44). Catalysed by ectoine hydrolase: doeA.
- (2S,3S)-2-Acetamido-3-hydroxy-4-aminobutyrate => 4-Amino-L-allothreonine. (2S,3S)-2-Acetamido-3-hydroxy-4-aminobutyrate + H2O <=> 4-Amino-L-allothreonine + Acetate (R13639, EC 3.5.1.125). Catalysed by N2-acetyl-L-2,4-diaminobutanoate deacetylase: doeB.
- L-Threonine <=> Glycine. L-Threonine <=> Glycine + Acetaldehyde (R00751, EC 4.1.2.48). Catalysed by threonine aldolase: HTY61_18875.
- Creatine => Sarcosine. Creatine + H2O <=> Sarcosine + Urea (R01566, EC 3.5.3.3). Catalysed by creatinase: HTY61_00085.
- Glycine => 5-Aminolevulinate. Succinyl-CoA + Glycine <=> 5-Aminolevulinate + CoA + CO2 (R00830, EC 2.3.1.37). Catalysed by 5-aminolevulinate synthase: hemA (HTY61_03345), hemA (HTY61_10400).
- Glycine <=> L-Allothreonine. L-Allothreonine <=> Glycine + Acetaldehyde (R06171, EC 4.1.2.48). Catalysed by threonine aldolase: HTY61_18875.
- L-Threonine => 2-Oxobutanoate. L-Threonine <=> 2-Oxobutanoate + Ammonia (R00996, EC 4.3.1.19). Catalysed by threonine dehydratase: ilvA.
- L-Serine <=> D-Serine (R00589, EC 5.1.1.10). Catalysed by amino-acid racemase: HTY61_16785.
- L-Serine => Phosphatidylserine. CDP-diacylglycerol + L-Serine <=> CMP + Phosphatidylserine (R01800, EC 2.7.8.8). Catalysed by CDP-diacylglycerol---serine O-phosphatidyltransferase: pssA (HTY61_08235).
- L-Serine => L-Tryptophan. L-Serine + Indoleglycerol phosphate <=> L-Tryptophan + D-Glyceraldehyde 3-phosphate + H2O (R02722, EC 4.2.1.20). Catalysed by tryptophan synthase alpha chain: HTY61_15705; tryptophan synthase beta chain: trpB (HTY61_15690).
- D-Glycerate <=> Hydroxypyruvate. D-Glycerate + NAD+ <=> Hydroxypyruvate + NADH + H+ (R01388, EC 1.1.1.81). Catalysed by glyoxylate/hydroxypyruvate reductase: HTY61_13840.
- D-Glycerate <=> Hydroxypyruvate. D-Glycerate + NADP+ <=> Hydroxypyruvate + NADPH + H+ (R01392, EC 1.1.1.79, 1.1.1.81). Catalysed by glyoxylate/hydroxypyruvate reductase: HTY61_13840.
- D-Glycerate => 2-Phospho-D-glycerate. D-Glycerate + ATP <=> 2-Phospho-D-glycerate + ADP (R08572, EC 2.7.1.165). Catalysed by glycerate 2-kinase: HTY61_17905.
- 2-Phospho-D-glycerate <=> 3-Phospho-D-glycerate (R01518, EC 5.4.2.11). Catalysed by 2,3-bisphosphoglycerate-dependent phosphoglycerate mutase: HTY61_15585.

Modules complete in this genome:
- Serine biosynthesis, glycerate-3P => serine (M00020)
- Threonine biosynthesis, aspartate => homoserine => threonine (M00018)
- Glycine cleavage system (M00621)
- Ectoine degradation, ectoine => aspartate (M00919)
